Peptidoglycan biosynthesis in Bradyrhizobium hipponense

Class: Cell wall biogenesis. Proteins placed by automatic annotation (unreviewed entries).

Member: UDP-N-acetylmuramate dehydrogenase (EC 1.3.1.98). Genes: murB (FXV83_27045, A0A5S4YHE8)
  UDP-N-acetyl-alpha-D-muramate + NADP(+) = UDP-N-acetyl-3-O-(1-carboxyvinyl)-alpha-D-glucosamine + NADPH + H(+) [RHEA:12248]
Member: glutamate racemase (EC 5.1.1.3). Genes: murI (FXV83_39150, A0A5S4YA31)
  L-glutamate = D-glutamate [RHEA:12813]
Member: UDP-N-acetylmuramoyl-L-alanine--D-glutamate ligase (EC 6.3.2.9). Genes: murD (FXV83_27065, A0A5S4YGC6)
  UDP-N-acetyl-alpha-D-muramoyl-L-alanine + D-glutamate + ATP = UDP-N-acetyl-alpha-D-muramoyl-L-alanyl-D-glutamate + ADP + phosphate + H(+) [RHEA:16429]
Member: UDP-N-acetylglucosamine 1-carboxyvinyltransferase (EC 2.5.1.7). Genes: murA (FXV83_01520, A0A5S4YV97)
  phosphoenolpyruvate + UDP-N-acetyl-alpha-D-glucosamine = UDP-N-acetyl-3-O-(1-carboxyvinyl)-alpha-D-glucosamine + phosphate [RHEA:18681]
Member: UDP-N-acetylmuramate--L-alanine ligase (EC 6.3.2.8). Genes: murC (FXV83_27050, A0A5S4YHD0)
  UDP-N-acetyl-alpha-D-muramate + L-alanine + ATP = UDP-N-acetyl-alpha-D-muramoyl-L-alanine + ADP + phosphate + H(+) [RHEA:23372]
Member: UDP-N-acetylmuramoyl-L-alanyl-D-glutamate--2,6-diaminopimelate ligase (EC 6.3.2.13). Genes: murE (FXV83_27080, A0A5S4YT11)
  UDP-N-acetyl-alpha-D-muramoyl-L-alanyl-D-glutamate + meso-2,6-diaminopimelate + ATP = UDP-N-acetyl-alpha-D-muramoyl-L-alanyl-gamma-D-glutamyl-meso-2,6-diaminopimelate + ADP + phosphate + H(+) [RHEA:23676]
Member: peptidoglycan glycosyltransferase (EC 2.4.99.28). Genes: FXV83_40640 (A0A5S4YBW0), FXV83_34390 (A0A5S4YF72), mtgA (FXV83_19665, A0A5S4YMA5), FXV83_14530 (A0A5S4YN90), pbpC (FXV83_06740, A0A5S4YTD7)
  [GlcNAc-(1->4)-Mur2Ac(oyl-L-Ala-gamma-D-Glu-L-Lys-D-Ala-D-Ala)](n)-di-trans,octa-cis-undecaprenyl diphosphate + beta-D-GlcNAc-(1->4)-Mur2Ac(oyl-L-Ala-gamma-D-Glu-L-Lys-D-Ala-D-Ala)-di-trans,octa-cis-undecaprenyl diphosphate = [GlcNAc-(1->4)-Mur2Ac(oyl-L-Ala-gamma-D-Glu-L-Lys-D-Ala-D-Ala)](n+1)-di-trans,octa-cis-undecaprenyl diphosphate + di-trans,octa-cis-undecaprenyl diphosphate + H(+) [RHEA:23708]
Member: phospho-N-acetylmuramoyl-pentapeptide-transferase (EC 2.7.8.13). Genes: mraY (FXV83_27070, A0A5S4YIZ9)
  UDP-N-acetyl-alpha-D-muramoyl-L-alanyl-gamma-D-glutamyl-meso-2,6-diaminopimeloyl-D-alanyl-D-alanine + di-trans,octa-cis-undecaprenyl phosphate = di-trans,octa-cis-undecaprenyl diphospho-N-acetyl-alpha-D-muramoyl-L-alanyl-D-glutamyl-meso-2,6-diaminopimeloyl-D-alanyl-D-alanine + UMP [RHEA:28386]
Member: undecaprenyldiphospho-muramoylpentapeptide beta-N-acetylglucosaminyltransferase (EC 2.4.1.227). Genes: murG (FXV83_27055, A0A5S4YIL3)
  di-trans,octa-cis-undecaprenyl diphospho-N-acetyl-alpha-D-muramoyl-L-alanyl-D-glutamyl-meso-2,6-diaminopimeloyl-D-alanyl-D-alanine + UDP-N-acetyl-alpha-D-glucosamine = di-trans,octa-cis-undecaprenyl diphospho-[N-acetyl-alpha-D-glucosaminyl-(1->4)]-N-acetyl-alpha-D-muramoyl-L-alanyl-D-glutamyl-meso-2,6-diaminopimeloyl-D-alanyl-D-alanine + UDP + H(+) [RHEA:31227]
Other members. Genes: FXV83_37105 (A0A5S4YB36), FXV83_38945 (A0A5S4YB86), FXV83_36615 (A0A5S4YBD6), FXV83_33925 (A0A5S4YCN6), FXV83_32620 (A0A5S4YDG3), FXV83_31770 (A0A5S4YG64), FXV83_29715 (A0A5S4YHC4), FXV83_22865 (A0A5S4YIH6), FXV83_28535 (A0A5S4YIJ1), FXV83_27220 (A0A5S4YJG7), FXV83_18385 (A0A5S4YL85), FXV83_18610 (A0A5S4YLU8), FXV83_18995 (A0A5S4YN27), FXV83_13400 (A0A5S4YNX8), FXV83_10155 (A0A5S4YR69), murJ (FXV83_11055, A0A5S4YRC7), FXV83_07135 (A0A5S4YTB2), FXV83_02655 (A0A5S4YVR5), murJ (FXV83_01445, A0A5S4YVU5), FXV83_01185 (A0A5S4YWQ3)
